UDP-α-D-galactose biosynthesis

Organism: Zea mays M162W
Source: MaizeGDB_E2P2_M162W E2P2 pathway table (computationally predicted pathway/genome database)

Identifier: PWY-7344
Synonyms: UDP-D-galactose biosynthesis
Pathway class: UDP-sugar Biosynthesis
Linked pathways: UDP-α-D-glucose -> UDP-α-D-glucose biosynthesis I
Evidence in the reference record: experimental

Summary (from the reference record of this pathway):
UDP-α-D-galactose is the activated form of D-galactopyranose. While it is often produced as an intermediate of galactose catabolism (see D-galactose degradation I (Leloir pathway)), this nucleotide sugar is also involved in the production of many types of polysaccharides, glycans, and glycoconjugates in both prokaryotes and eukaryotes. In prokaryotes, UDP-α-D-galactose is a common precursor for O-antigens and S-layer polysaccharides (see superpathway of UDP-glucose-derived O-antigen building blocks biosynthesis), protein glycosylation (see for example protein O-glycosylation (bacterial)) and cell wall polymers (see mycolyl-arabinogalactan-peptidoglycan complex biosynthesis). A few examples for eukaryotic polysaccharides whose biosynthesis requires UDP-α-D-galactose include xyloglucans (xyloglucan biosynthesis), glycolipids (galactolipid biosynthesis I), glycosaminoglycans (glycosaminoglycan-protein linkage region biosynthesis), glycoalkaloids (α-solanine/α-chaconine biosynthesis), fagopyritols (A series fagopyritols biosynthesis) and saponins (soybean saponin I biosynthesis).

Steps:
1. UDP-α-D-glucose <=> UDP-α-D-galactose (EC 5.1.3.2; UDPGLUCEPIM-RXN)
   enzyme: UDP-glucose 4-epimerase, encoded by Zm00033ab017970, Zm00033ab045070, Zm00033ab103290, Zm00033ab328660, Zm00033ab338650

Genes (5): Zm00033ab017970, Zm00033ab045070, Zm00033ab103290, Zm00033ab328660, Zm00033ab338650
